Organism: Roseivivax sediminis. Proteins placed by automatic annotation (unreviewed entries).

Sub-pathway: acetyl-CoA from acetate
Step 1 of 2: acetate kinase (EC 2.7.2.1). Genes: ackA (SAMN04515678_105237, A0A1I1X5F5)
  acetate + ATP = acetyl phosphate + ADP [RHEA:11352]

Pathway: acetyl-CoA biosynthesis (metabolic intermediate biosynthesis) in Roseivivax sediminis.
